Pathway: Fatty acid degradation - Chloroflexus aggregans
KEGG pathway cag00071
Organism: Chloroflexus aggregans (Prokaryotes > Bacteria > Chloroflexota > Chloroflexus)
Projected from a reference pathway through KEGG orthologs, so not all of it need apply to this organism.
Class: Metabolism > Lipid metabolism

beta-Oxidation (module M00087, partly present):
(1) Palmitoyl-CoA => trans-Hexadec-2-enoyl-CoA. Reaction R01279. No gene is listed for this step.
(2) trans-Hexadec-2-enoyl-CoA <=> (S)-3-Hydroxyhexadecanoyl-CoA. (S)-3-Hydroxyhexadecanoyl-CoA <=> trans-Hexadec-2-enoyl-CoA + H2O (R04738, EC 4.2.1.17). Catalysed by enoyl-CoA hydratase: Cagg_1174.
(3) (S)-3-Hydroxyhexadecanoyl-CoA <=> 3-Oxopalmitoyl-CoA. (S)-3-Hydroxyhexadecanoyl-CoA + NAD+ <=> 3-Oxopalmitoyl-CoA + NADH + H+ (R04737, EC 1.1.1.35). Catalysed by 3-hydroxyacyl-CoA dehydrogenase: Cagg_0347.
(4) 3-Oxopalmitoyl-CoA <=> Tetradecanoyl-CoA + Acetyl-CoA. Tetradecanoyl-CoA + Acetyl-CoA <=> CoA + 3-Oxopalmitoyl-CoA (R03991, EC 2.3.1.16). Catalysed by acetyl-CoA acyltransferase: Cagg_0348.
(5) Tetradecanoyl-CoA => trans-Tetradec-2-enoyl-CoA. Reaction R03990. No gene is listed for this step.
(6) trans-Tetradec-2-enoyl-CoA <=> (S)-3-Hydroxytetradecanoyl-CoA. (S)-3-Hydroxytetradecanoyl-CoA <=> trans-Tetradec-2-enoyl-CoA + H2O (R04740, EC 4.2.1.17). Catalysed by enoyl-CoA hydratase: Cagg_1174.
(7) (S)-3-Hydroxytetradecanoyl-CoA <=> 3-Oxotetradecanoyl-CoA. (S)-3-Hydroxytetradecanoyl-CoA + NAD+ <=> 3-Oxotetradecanoyl-CoA + NADH (R04739, EC 1.1.1.35). Catalysed by 3-hydroxyacyl-CoA dehydrogenase: Cagg_0347.
(8) 3-Oxotetradecanoyl-CoA <=> Lauroyl-CoA + Acetyl-CoA. Lauroyl-CoA + Acetyl-CoA <=> CoA + 3-Oxotetradecanoyl-CoA (R03858, EC 2.3.1.16). Catalysed by acetyl-CoA acyltransferase: Cagg_0348.
(9) Lauroyl-CoA => 2-trans-Dodecenoyl-CoA. Reaction R03857. No gene is listed for this step.
(10) 2-trans-Dodecenoyl-CoA <=> (S)-3-Hydroxydodecanoyl-CoA. (S)-3-Hydroxydodecanoyl-CoA <=> 2-trans-Dodecenoyl-CoA + H2O (R04170, EC 4.2.1.17). Catalysed by enoyl-CoA hydratase: Cagg_1174.
(11) (S)-3-Hydroxydodecanoyl-CoA <=> 3-Oxododecanoyl-CoA. (S)-3-Hydroxydodecanoyl-CoA + NAD+ <=> 3-Oxododecanoyl-CoA + NADH + H+ (R04741, EC 1.1.1.35). Catalysed by 3-hydroxyacyl-CoA dehydrogenase: Cagg_0347.
(12) 3-Oxododecanoyl-CoA <=> Decanoyl-CoA + Acetyl-CoA. Decanoyl-CoA + Acetyl-CoA <=> CoA + 3-Oxododecanoyl-CoA (R04742, EC 2.3.1.16). Catalysed by acetyl-CoA acyltransferase: Cagg_0348.
(13) Decanoyl-CoA => trans-Dec-2-enoyl-CoA. Reaction R04754. No gene is listed for this step.
(14) trans-Dec-2-enoyl-CoA <=> (S)-Hydroxydecanoyl-CoA. (S)-Hydroxydecanoyl-CoA <=> trans-Dec-2-enoyl-CoA + H2O (R04744, EC 4.2.1.17). Catalysed by enoyl-CoA hydratase: Cagg_1174.
(15) (S)-Hydroxydecanoyl-CoA <=> 3-Oxodecanoyl-CoA. (S)-Hydroxydecanoyl-CoA + NAD+ <=> 3-Oxodecanoyl-CoA + NADH + H+ (R04743, EC 1.1.1.35). Catalysed by 3-hydroxyacyl-CoA dehydrogenase: Cagg_0347.
(16) 3-Oxodecanoyl-CoA <=> Octanoyl-CoA + Acetyl-CoA. Octanoyl-CoA + Acetyl-CoA <=> CoA + 3-Oxodecanoyl-CoA (R03778, EC 2.3.1.16). Catalysed by acetyl-CoA acyltransferase: Cagg_0348.
(17) Octanoyl-CoA => trans-Oct-2-enoyl-CoA. Reaction R03777. No gene is listed for this step.
(18) trans-Oct-2-enoyl-CoA <=> (S)-3-Hydroxyoctanoyl-CoA. (S)-3-Hydroxyoctanoyl-CoA <=> trans-Oct-2-enoyl-CoA + H2O (R04746, EC 4.2.1.17). Catalysed by enoyl-CoA hydratase: Cagg_1174.
(19) (S)-3-Hydroxyoctanoyl-CoA <=> 3-Oxooctanoyl-CoA. (S)-3-Hydroxyoctanoyl-CoA + NAD+ <=> 3-Oxooctanoyl-CoA + NADH + H+ (R04745, EC 1.1.1.35). Catalysed by 3-hydroxyacyl-CoA dehydrogenase: Cagg_0347.
(20) 3-Oxooctanoyl-CoA <=> Hexanoyl-CoA + Acetyl-CoA. Hexanoyl-CoA + Acetyl-CoA <=> CoA + 3-Oxooctanoyl-CoA (R04747, EC 2.3.1.16). Catalysed by acetyl-CoA acyltransferase: Cagg_0348.
(21) Hexanoyl-CoA => trans-Hex-2-enoyl-CoA. Hexanoyl-CoA + FAD <=> trans-Hex-2-enoyl-CoA + FADH2 (R04751, EC 1.3.8.1). Catalysed by butyryl-CoA dehydrogenase: Cagg_0397.
(22) trans-Hex-2-enoyl-CoA <=> (S)-Hydroxyhexanoyl-CoA. (S)-Hydroxyhexanoyl-CoA <=> trans-Hex-2-enoyl-CoA + H2O (R04749, EC 4.2.1.17). Catalysed by enoyl-CoA hydratase: Cagg_1174.
(23) (S)-Hydroxyhexanoyl-CoA <=> 3-Oxohexanoyl-CoA. (S)-Hydroxyhexanoyl-CoA + NAD+ <=> 3-Oxohexanoyl-CoA + NADH + H+ (R04748, EC 1.1.1.35). Catalysed by 3-hydroxyacyl-CoA dehydrogenase: Cagg_0347.
(24) 3-Oxohexanoyl-CoA <=> Butanoyl-CoA + Acetyl-CoA. Acetyl-CoA + Butanoyl-CoA <=> CoA + 3-Oxohexanoyl-CoA (R01177, EC 2.3.1.16, 2.3.1.9). Catalysed by acetyl-CoA C-acetyltransferase: Cagg_1143, Cagg_1950, Cagg_2466; acetyl-CoA acyltransferase: Cagg_0348.
(25) Butanoyl-CoA => Crotonoyl-CoA. Butanoyl-CoA + FAD <=> FADH2 + Crotonoyl-CoA (R01175, EC 1.3.8.1). Catalysed by butyryl-CoA dehydrogenase: Cagg_0397.
(26) Crotonoyl-CoA <=> (S)-3-Hydroxybutanoyl-CoA. (S)-3-Hydroxybutanoyl-CoA <=> Crotonoyl-CoA + H2O (R03026, EC 4.2.1.17). Catalysed by enoyl-CoA hydratase: Cagg_1174.
(27) (S)-3-Hydroxybutanoyl-CoA <=> Acetoacetyl-CoA. (S)-3-Hydroxybutanoyl-CoA + NAD+ <=> Acetoacetyl-CoA + NADH + H+ (R01975, EC 1.1.1.35). Catalysed by 3-hydroxyacyl-CoA dehydrogenase: Cagg_0347.
(28) Acetoacetyl-CoA <=> Acetyl-CoA. 2 Acetyl-CoA <=> CoA + Acetoacetyl-CoA (R00238, EC 2.3.1.16, 2.3.1.9). Catalysed by acetyl-CoA C-acetyltransferase: Cagg_1143, Cagg_1950, Cagg_2466; acetyl-CoA acyltransferase: Cagg_0348.

Further reactions:
  Hexadecanoic acid <=> Palmitoyl-CoA. ATP + Hexadecanoic acid + CoA <=> AMP + Palmitoyl-CoA + Diphosphate (R01280, EC 6.2.1.3). Catalysed by long-chain-fatty-acid---CoA ligase: Cagg_2424.
  Glutaryl-CoA => Crotonoyl-CoA. Glutaryl-CoA + FAD <=> FADH2 + Crotonoyl-CoA + CO2 (R02487, EC 1.3.8.6). Catalysed by glutaryl-CoA dehydrogenase: Cagg_0098.
  Primary alcohol <=> Aldehyde. Primary alcohol + NAD+ <=> Aldehyde + NADH + H+ (R00623, EC 1.1.1.1). Catalysed by alcohol dehydrogenase: Cagg_1718.

Modules complete in this genome:
  beta-Oxidation, acyl-CoA synthesis (M00086)
